Organism: Natronobacterium texcoconense. Proteins placed by automatic annotation (unreviewed entries).

Member: GTP cyclohydrolase IV (EC 3.5.4.39). Genes: mptA (SAMN04489842_0183, A0A1H0Z911)
  GTP + H2O = 7,8-dihydroneopterin 2',3'-cyclic phosphate + formate + diphosphate + H(+) [RHEA:25860]
Member: beta-ribofuranosylphenol 5'-phosphate synthase (EC 2.4.2.54). Genes: SAMN04489842_1316 (A0A1H1C8V9)
  5-phospho-alpha-D-ribose 1-diphosphate + 4-hydroxybenzoate + H(+) = 4-(beta-D-ribofuranosyl)phenol 5'-phosphate + CO2 + diphosphate [RHEA:48556]

Pathway: 5,6,7,8-tetrahydromethanopterin biosynthesis (cofactor biosynthesis) in Natronobacterium texcoconense.
